# EOMES
Organism: Homo sapiens
Evidence: text mining, prediction, high-throughput screens or automatic expansion of pathway diagrams; not curated as such by hand
Identifier: O95936
Protein name: Eomesodermin homolog

Text-mined or predicted regulation:
FOXA2 (Hepatocyte nuclear factor 3-beta) induces transcription of EOMES [ExTRI; PMID 10974533]
NOTO (Homeobox protein notochord) induces transcription of EOMES [ExTRI; PMID 24006458]
PAX6 (Paired box protein Pax-6) induces transcription of EOMES [GEREDB; PMID 19521500]
POU4F2 (POU domain, class 4, transcription factor 2) induces transcription of EOMES [GEREDB; PMID 18077589]
STAT5A (Signal transducer and activator of transcription 5A) induces transcription of EOMES [ExTRI; PMID 24006458]
TBR1 (T-box brain protein 1) induces transcription of EOMES [ExTRI; PMID 10974533]
TBX21 (T-box transcription factor TBX21) induces transcription of EOMES [ExTRI; PMID 24006458]
Transcription factors without a cited paper, each regulates transcription of EOMES: CEBPA, CTCF, E2F1, EGR1, ETS1, FOXA1, FOXP1, GATA2, HNF4A, MITF, PRDM14, RUNX1, STAT1, TAL1, TFAP2C, ZNF263 [PAZAR, DoRothEA confidence D]; CTBP2, SUZ12, TCF12 [ENCODE-proximal]; EP300 [ENCODE-distal]; LEF1, PCGF2, SMAD4 [ReMap, DoRothEA confidence D]